Fatty acid desaturation in ER in Cutaneotrichosporon curvatum
Subsystem of iNP636 (nhungpham1707/Cutaneo_GEM), a genome-scale metabolic model of Cutaneotrichosporon curvatum. It holds 3 reactions and 1 gene.
The model file names no subsystems; reactions are grouped by the subsystem or pathway that their identifiers have in BiGG, VMH, KEGG or MetaCyc, so a group may be only a fragment of its pathway.

- NADPH + oxygen + palmitoyl-CoA + H+ => NADP(+) + 2 H2O + hexadec-2-enoyl-CoA in the [endoplasmic reticulum]. palmitoyl-CoA desaturase (n-C16:0CoA -> n-C16:1CoA), encoded by g3345.t1.
- NADPH + oxygen + H+ + stearoyl-CoA => NADP(+) + oleoyl-CoA + 2 H2O in the [endoplasmic reticulum]. stearoyl-CoA desaturase (n-C18:0CoA -> n-C18:1CoA), encoded by g3345.t1.
- NADPH + oleoyl-CoA + oxygen + H+ => NADP(+) + 2 H2O + octadec-9-ynoyl-CoA in the [endoplasmic reticulum]. Oleoyl-CoA desaturase (n-C18:1CoA -> n-C18:2CoA), encoded by g3345.t1.